Type VI secretion system in Rhodopirellula baltica SH 1

Genome GCF_000196115.1 (Planctomycetota); 12 of 25 orthologous groups present.

- TssA, Type VI secretion system cap component TssA/VasJ/EvfE, contains ImpA_N domain (COG3515): RB_RS19875 (WP_007340532.1, 357 aa)
- TssB, Type VI secretion system sheath component TssB/VipA/Hcp2 (COG3516): RB_RS19880 (WP_007328775.1, 174 aa)
- TssC, Type VI secretion system sheath component TssC/VipB (COG3517): RB_RS19885 (WP_007328776.1, 500 aa)
- TssD, Type VI secretion system tube protein TssD/Hcp (COG3157): RB_RS19890 (WP_007328777.1, 159 aa)
- TssE, Type VI secretion system baseplate component TssE (COG3518): RB_RS19895 (WP_011122429.1, 184 aa)
- TssF, Type VI secretion system baseplate component TssF/VasA (COG3519): RB_RS19900 (WP_011122430.1, 633 aa)
- TssG, Type VI secretion system baseplate component TssG (COG3520): RB_RS19905 (WP_011122431.1, 349 aa)
- TssI, Type VI secretion system spike component VgrG/TssI (COG3501): RB_RS19910 (WP_164922258.1, 664 aa)
- TssK, Type VI secretion system baseplate component TssK/ImpJ/VasE (COG3522): RB_RS19860 (WP_231845820.1, 498 aa)
- TssL, Type VI secretion system membrane component TssL/VasF/DotU (COG3455): RB_RS19865 (WP_164922257.1, 214 aa)
- TssM, Type VI secretion system membrane component TssM/ImcF/VasK (COG3523): RB_RS19870 (WP_011122427.1, 577 aa)
- PAAR, Type VI secretion system tip component, contains N-terminal Pro-Ala-Ala-Arg (PAAR) domain (COG4104): RB_RS19920 (WP_007340539.1, 96 aa)
Not found in this genome: TssJ (COG3521), TssN (COG6047), TssO (COG6048), Fha1 (COG3456), TagF (COG3913), TagJ (COG4455), TagO (COG6040), Tai4 (COG6045), Tsi6 (COG6042), Tsi6 (COG6043), TsiV (COG6046), Tae4 (COG6044), VasL (COG6041)
